# Carbohydrate metabolism > sucrose metabolism > degradation > invertase activities

Organism: Trochodendron aralioides
Source: MapMan bin assignment (PLAZA 5.0)

Carbohydrate metabolism > sucrose metabolism > degradation > invertase activities > acid beta-fructofuranosidase (CWIN) (5):
TAR636G2760, TAR383G0093, TAR633G1502, TAR383G0662, TAR369G0260

Carbohydrate metabolism > sucrose metabolism > degradation > invertase activities > acid beta-fructofuranosidase (VIN) (3):
- TAR374G0839
- TAR375G0505
- TAR629G3323

Carbohydrate metabolism > sucrose metabolism > degradation > invertase activities > alkaline sucrose-specific invertase (CIN) (9):
TAR362G0824 TAR365G0826 TAR375G0213 TAR376G0075 TAR381G1057 TAR628G0163 TAR628G0937 TAR633G1801 TAR636G3476

Identifier: 3.1.4.1
Parent bin: Carbohydrate metabolism > sucrose metabolism > degradation
Child terms with annotated genes: Carbohydrate metabolism > sucrose metabolism > degradation > invertase activities > acid beta-fructofuranosidase (CWIN) (5); Carbohydrate metabolism > sucrose metabolism > degradation > invertase activities > acid beta-fructofuranosidase (VIN) (3); Carbohydrate metabolism > sucrose metabolism > degradation > invertase activities > alkaline sucrose-specific invertase (CIN) (9)
